Pathway: Lipoic acid metabolism - Hymenobacter monticola
KEGG pathway hmt00785
Organism: Hymenobacter monticola (Prokaryotes > Bacteria > Bacteroidota > Hymenobacter)
Projected from a reference pathway through KEGG orthologs, so not all of it need apply to this organism.
Class: Metabolism > Metabolism of cofactors and vitamins

Pyruvate oxidation, pyruvate => acetyl-CoA (module M00307, complete in this genome)
1) Pyruvate + Thiamin diphosphate => 2-(alpha-Hydroxyethyl)thiamine diphosphate. Pyruvate + Thiamin diphosphate <=> 2-(alpha-Hydroxyethyl)thiamine diphosphate + CO2 (R00014, EC 1.2.4.1). Catalysed by pyruvate dehydrogenase E1 component subunit alpha: pdhA (MTP16_06205); pyruvate dehydrogenase E1 component subunit beta: MTP16_20080.
2) 2-(alpha-Hydroxyethyl)thiamine diphosphate + Enzyme N6-(lipoyl)lysine <=> [Dihydrolipoyllysine-residue acetyltransferase] S-acetyldihydrolipoyllysine + Thiamin diphosphate (R03270, EC 1.2.4.1). Catalysed by pyruvate dehydrogenase E1 component subunit alpha: pdhA; pyruvate dehydrogenase E1 component subunit beta: MTP16_20080.
3) [Dihydrolipoyllysine-residue acetyltransferase] S-acetyldihydrolipoyllysine => Acetyl-CoA + Enzyme N6-(dihydrolipoyl)lysine. Acetyl-CoA + Enzyme N6-(dihydrolipoyl)lysine <=> CoA + [Dihydrolipoyllysine-residue acetyltransferase] S-acetyldihydrolipoyllysine (R02569, EC 2.3.1.12). Catalysed by pyruvate dehydrogenase E2 component (dihydrolipoyllysine-residue acetyltransferase): MTP16_21385.
  Alternative to steps 1-3: Pyruvate => Acetyl-CoA. Pyruvate + CoA + NAD+ <=> Acetyl-CoA + CO2 + NADH + H+ (R00209, EC 1.2.1.104). Catalysed by pyruvate dehydrogenase E1 component subunit alpha: pdhA; pyruvate dehydrogenase E1 component subunit beta: MTP16_20080; dihydrolipoyl dehydrogenase: lpdA (MTP16_01650), lpdA (MTP16_18460); pyruvate dehydrogenase E2 component (dihydrolipoyllysine-residue acetyltransferase): MTP16_21385.
4) Enzyme N6-(dihydrolipoyl)lysine <=> Enzyme N6-(lipoyl)lysine. Enzyme N6-(dihydrolipoyl)lysine + NAD+ <=> Enzyme N6-(lipoyl)lysine + NADH + H+ (R07618, EC 1.8.1.4). Catalysed by dihydrolipoyl dehydrogenase: lpdA.

Lipoic acid biosynthesis, plants and bacteria, octanoyl-ACP => dihydrolipoyl-E2/H (module M00881, complete in this genome)
1) Octanoyl-[acp] => [Lipoyl-carrier protein E2]-N6-octanoyl-L-lysine. Octanoyl-[acp] + Lipoyl-carrier protein E2 <=> [Lipoyl-carrier protein E2]-N6-octanoyl-L-lysine + Acyl-carrier protein (R12427, EC 2.3.1.181). Catalysed by lipoyl(octanoyl) transferase: lipB (MTP16_07120).
2) [Lipoyl-carrier protein E2]-N6-octanoyl-L-lysine => Enzyme N6-(dihydrolipoyl)lysine. [Lipoyl-carrier protein E2]-N6-octanoyl-L-lysine + [Fe-S] cluster scaffold protein carrying a [4Fe-4S]2+ cluster + 2 S-Adenosyl-L-methionine + 2 Reduced [2Fe-2S] ferredoxin + 8 H+ <=> Enzyme N6-(dihydrolipoyl)lysine + [Fe-S] cluster scaffold protein + 2 Hydrogen sulfide + 4 Fe2+ + 2 L-Methionine + 2 5'-Deoxyadenosine + 2 Oxidized [2Fe-2S] ferredoxin (R12423, EC 2.8.1.8). Catalysed by lipoyl synthase: lipA (MTP16_04185).
3) From the substrate of step 1: Octanoyl-[acp] => [Glycine cleavage system H]-N6-octanoyl-L-lysine. Octanoyl-[acp] + Glycine cleavage system H <=> [Glycine cleavage system H]-N6-octanoyl-L-lysine + Acyl-carrier protein (R12428, EC 2.3.1.181). Catalysed by lipoyl(octanoyl) transferase: lipB.
4) [Glycine cleavage system H]-N6-octanoyl-L-lysine => Dihydrolipoylprotein. [Glycine cleavage system H]-N6-octanoyl-L-lysine + [Fe-S] cluster scaffold protein carrying a [4Fe-4S]2+ cluster + 2 S-Adenosyl-L-methionine + 2 Reduced [2Fe-2S] ferredoxin + 8 H+ <=> Dihydrolipoylprotein + [Fe-S] cluster scaffold protein + 2 Hydrogen sulfide + 4 Fe2+ + 2 L-Methionine + 2 5'-Deoxyadenosine + 2 Oxidized [2Fe-2S] ferredoxin (R12424, EC 2.8.1.8). Catalysed by lipoyl synthase: lipA.

Glycine cleavage system (module M00621, complete in this genome)
1) Glycine + Lipoylprotein <=> [Protein]-S8-aminomethyldihydrolipoyllysine + CO2 (R03425, EC 1.4.4.2). Catalysed by glycine cleavage system P protein (glycine dehydrogenase): gcvP (MTP16_04165).
2) [Protein]-S8-aminomethyldihydrolipoyllysine + Tetrahydrofolate <=> Dihydrolipoylprotein + 5,10-Methylenetetrahydrofolate + Ammonia (R04125, EC 2.1.2.10). Catalysed by glycine cleavage system T protein (aminomethyltransferase): gcvT (MTP16_23190).
3) Dihydrolipoylprotein <=> Lipoylprotein. Dihydrolipoylprotein + NAD+ <=> Lipoylprotein + NADH + H+ (R03815, EC 1.8.1.4). Catalysed by dihydrolipoyl dehydrogenase: lpdA.
4) From the substrate of step 2: Glycine + Tetrahydrofolate => Ammonia + 5,10-Methylenetetrahydrofolate. Glycine + Tetrahydrofolate + NAD+ <=> 5,10-Methylenetetrahydrofolate + Ammonia + CO2 + NADH + H+ (R01221, EC 1.4.1.27). Catalysed by glycine cleavage system P protein (glycine dehydrogenase): gcvP; dihydrolipoyl dehydrogenase: lpdA; glycine cleavage system T protein (aminomethyltransferase): gcvT; glycine cleavage system H protein: gcvH (MTP16_05235).

Further reactions
  2-Oxoglutarate + Thiamin diphosphate => 3-Carboxy-1-hydroxypropyl-ThPP. 2-Oxoglutarate + Thiamin diphosphate <=> 3-Carboxy-1-hydroxypropyl-ThPP + CO2 (R00621, EC 1.2.4.2). Catalysed by 2-oxoglutarate dehydrogenase E1 component: MTP16_01710.
  3-Carboxy-1-hydroxypropyl-ThPP + Enzyme N6-(lipoyl)lysine <=> [Dihydrolipoyllysine-residue succinyltransferase] S-succinyldihydrolipoyllysine + Thiamin diphosphate (R03316, EC 1.2.4.2). Catalysed by 2-oxoglutarate dehydrogenase E1 component: MTP16_01710.
  Links Thiamin diphosphate + 3-Methyl-2-oxobutanoic acid and 2-Methyl-1-hydroxypropyl-ThPP. 3-Methyl-2-oxobutanoic acid + Thiamin diphosphate <=> 2-Methyl-1-hydroxypropyl-ThPP + CO2 (R07599, EC 1.2.4.4). Catalysed by 2-oxoisovalerate dehydrogenase E1 component: MTP16_04215, MTP16_17915.
  Links 2-Methyl-1-hydroxypropyl-ThPP + Enzyme N6-(lipoyl)lysine and Thiamin diphosphate + [Dihydrolipoyllysine-residue (2-methylpropanoyl)transferase] S-(2-methylpropanoyl)dihydrolipoyllysine. 2-Methyl-1-hydroxypropyl-ThPP + Enzyme N6-(lipoyl)lysine <=> [Dihydrolipoyllysine-residue (2-methylpropanoyl)transferase] S-(2-methylpropanoyl)dihydrolipoyllysine + Thiamin diphosphate (R07600, EC 1.2.4.4). Catalysed by 2-oxoisovalerate dehydrogenase E1 component: MTP16_04215, MTP16_17915.
  Links Thiamin diphosphate + 4-Methyl-2-oxopentanoate and 3-Methyl-1-hydroxybutyl-ThPP. 4-Methyl-2-oxopentanoate + Thiamin diphosphate <=> 3-Methyl-1-hydroxybutyl-ThPP + CO2 (R07601, EC 1.2.4.4). Catalysed by 2-oxoisovalerate dehydrogenase E1 component: MTP16_04215, MTP16_17915.
  Links 3-Methyl-1-hydroxybutyl-ThPP + Enzyme N6-(lipoyl)lysine and Thiamin diphosphate + [Dihydrolipoyllysine-residue (2-methylpropanoyl)transferase] S-(3-methylbutanoyl)dihydrolipoyllysine. 3-Methyl-1-hydroxybutyl-ThPP + Enzyme N6-(lipoyl)lysine <=> [Dihydrolipoyllysine-residue (2-methylpropanoyl)transferase] S-(3-methylbutanoyl)dihydrolipoyllysine + Thiamin diphosphate (R07602, EC 1.2.4.4). Catalysed by 2-oxoisovalerate dehydrogenase E1 component: MTP16_04215, MTP16_17915.
  Links Thiamin diphosphate + (S)-3-Methyl-2-oxopentanoic acid and 2-Methyl-1-hydroxybutyl-ThPP. (S)-3-Methyl-2-oxopentanoic acid + Thiamin diphosphate <=> 2-Methyl-1-hydroxybutyl-ThPP + CO2 (R07603, EC 1.2.4.4). Catalysed by 2-oxoisovalerate dehydrogenase E1 component: MTP16_04215, MTP16_17915.
  Links 2-Methyl-1-hydroxybutyl-ThPP + Enzyme N6-(lipoyl)lysine and Thiamin diphosphate + [Dihydrolipoyllysine-residue (2-methylpropanoyl)transferase] S-(2-methylbutanoyl)dihydrolipoyllysine. 2-Methyl-1-hydroxybutyl-ThPP + Enzyme N6-(lipoyl)lysine <=> [Dihydrolipoyllysine-residue (2-methylpropanoyl)transferase] S-(2-methylbutanoyl)dihydrolipoyllysine + Thiamin diphosphate (R07604, EC 1.2.4.4). Catalysed by 2-oxoisovalerate dehydrogenase E1 component: MTP16_04215, MTP16_17915.
  [Dihydrolipoyllysine-residue succinyltransferase] S-glutaryldihydrolipoyllysine => Enzyme N6-(dihydrolipoyl)lysine + Glutaryl-CoA. Glutaryl-CoA + Enzyme N6-(dihydrolipoyl)lysine <=> CoA + [Dihydrolipoyllysine-residue succinyltransferase] S-glutaryldihydrolipoyllysine (R02571, EC 2.3.1.61). Catalysed by 2-oxoglutarate dehydrogenase E2 component (dihydrolipoamide succinyltransferase): odhB (MTP16_01705), MTP16_18885.
  [Dihydrolipoyllysine-residue succinyltransferase] S-succinyldihydrolipoyllysine => Succinyl-CoA + Enzyme N6-(dihydrolipoyl)lysine. Succinyl-CoA + Enzyme N6-(dihydrolipoyl)lysine <=> CoA + [Dihydrolipoyllysine-residue succinyltransferase] S-succinyldihydrolipoyllysine (R02570, EC 2.3.1.61). Catalysed by 2-oxoglutarate dehydrogenase E2 component (dihydrolipoamide succinyltransferase): odhB, MTP16_18885.

Modules complete in this genome
  Glycine cleavage system (M00621)
  Pyruvate oxidation, pyruvate => acetyl-CoA (M00307)
  Lipoic acid biosynthesis, plants and bacteria, octanoyl-ACP => dihydrolipoyl-E2/H (M00881)
